# Lipid metabolism > lipid degradation > fatty acid degradation > alpha-oxidation

Organism: Hordeum vulgare
Source: MapMan bin assignment (PLAZA 5.0)

Lipid metabolism > lipid degradation > fatty acid degradation > alpha-oxidation > alpha dioxygenase (2):
Horvu_MOREX_7H01G021700, Horvu_MOREX_7H01G021800

Identifier: 5.7.3.4
Parent bin: Lipid metabolism > lipid degradation > fatty acid degradation
Child terms with annotated genes: Lipid metabolism > lipid degradation > fatty acid degradation > alpha-oxidation > alpha dioxygenase (2)
